Maturity onset diabetes of the young - Lemur catta (Ring-tailed lemur)
KEGG pathway lcat04950
Organism: Lemur catta (Ring-tailed lemur) (Eukaryotes > Animals > Mammals > Primates)
Genes are placed on KEGG's reference pathway by orthology. The organism may not use every step.
Class: Human Diseases > Endocrine and metabolic disease

Interactions and regulation (reference wiring, genes placed by orthology):
  HHEX acts indirectly on PDX1.
  PDX1 induces expression of NR5A2.
  MNX1 acts indirectly on PDX1.
  ONECUT1 induces expression of PDX1.
  ONECUT1 induces expression of HNF1B and NEUROG3.
  NEUROG3 induces expression of NKX2-2, PAX6, PAX4 and NEUROD1.
  NKX2-2 acts indirectly on NKX6-1.
  HES1 inhibits NEUROG3.
  FOXA2 induces expression of PDX1.
  PDX1 induces expression of NKX6-1 and HNF4A.
  HNF4A induces expression of PKLR and SLC2A2.
  MAFA induces expression of PDX1 and INS.
  PAX6 induces expression of PDX1, GCK and INS.
  HNF1A induces expression of HNF4A, HNF4G and FOXA3.
  NKX2-2 induces expression of INS and GCK.
  NEUROD1 induces expression of INS and GCK.

Genes:
  INS (123642915): insulin [K04526]
  HES1 (123630402): transcription factor HES-1 [K06054]
  HNF4A (123622647): hepatocyte nuclear factor 4-alpha isoform X1 [K07292]
  SLC2A2 (123630261): solute carrier family 2, facilitated glucose transporter member 2 [K07593]
  PDX1 (123648924): pancreas/duodenum homeobox protein 1 [K07594]
  MAFA (123644912): transcription factor MafA [K07595]
  HHEX (123649645): hematopoietically-expressed homeobox protein HHEX [K08024]
  MNX1 (123647495): motor neuron and pancreas homeobox protein 1 [K08025]
  ONECUT1 (123622911): hepatocyte nuclear factor 6 [K08026]
  NR5A2 (123626803): nuclear receptor subfamily 5 group A member 2 isoform X1 [K08027]
  NEUROG3 (123650437): neurogenin-3 [K08028]
  NKX2-2 (123622590): homeobox protein Nkx-2.2 [K08029]
  NKX6-1 (123627245): LOW QUALITY PROTEIN: homeobox protein Nkx-6.1 [K08030]
  PAX6 (123642551): LOW QUALITY PROTEIN: paired box protein Pax-6 [K08031]
  PAX4 (123647406): paired box protein Pax-4 [K08032]
  NEUROD1 (123643669): neurogenic differentiation factor 1 [K08033]
  HNF1B (123620363): hepatocyte nuclear factor 1-beta isoform X1 [K08034]
  FOXA2 (123622594): hepatocyte nuclear factor 3-beta isoform X1 [K08035]
  HNF1A (123625915): hepatocyte nuclear factor 1-alpha isoform X1 [K08036]
  HNF4G (123645248): hepatocyte nuclear factor 4-gamma [K08037]
  FOXA3 (123623935): hepatocyte nuclear factor 3-gamma [K08038]
  BHLHA15 (123631562): class A basic helix-loop-helix protein 15 [K08040]
  PKLR (123634068): pyruvate kinase PKLR isoform X1 [K12406; EC 2.7.1.40]
  GCK (123647605): hexokinase-4 isoform X1 [K12407; EC 2.7.1.2]
  RFX6 (123632227): DNA-binding protein RFX6 [K19521]
